Organism: Lotus japonicus
Source: MapMan bin assignment (MapMan store resource 543)

Genes assigned to this bin (1):
- lotjagi6g1v0159200

MapMan bin: Cytoskeleton organisation > microtubular network > microtubule Tubulin heterodimer formation > Augmin gamma-Tubulin Ring Complex recruiting complex > component AUG4
Identifier: 20.1.2.2.4
Parent bin: Cytoskeleton organisation > microtubular network > microtubule Tubulin heterodimer formation > Augmin gamma-Tubulin Ring Complex recruiting complex
